Organism: Aureibaculum algae. Proteins placed by automatic annotation (unreviewed entries).

Sub-pathway: L-cysteine from L-serine
Step 2 of 2: cysteine synthase (EC 2.5.1.47). Genes: cysM (FF125_19130, A0A5B7U0A8)
  O-acetyl-L-serine + hydrogen sulfide = L-cysteine + acetate [RHEA:14829]

Pathway: L-cysteine biosynthesis (amino-acid biosynthesis) in Aureibaculum algae.
